Protein pupylation in Micromonospora endophytica

Class: Protein modification. Proteins placed by automatic annotation (unreviewed entries).

Other members. Genes: pafA (C1I93_14285, A0A2W2D7Z9)
